Pathway: Phosphonate and phosphinate metabolism - Pantoea ananatis PA13
KEGG pathway paq00440
Organism: Pantoea ananatis PA13 (Prokaryotes > Bacteria > Enterobacteria > Pantoea)
The steps and any description are KEGG's general ones. This genome's genes are matched to them by orthology.
Class: Metabolism > Metabolism of other amino acids

Natural products containing carbon-phosphorous bonds, so-called C-P compounds, are derivatives of phosphonate and phosphinate with substitution of alkyl group for hydrogen of phosphorus-hydrogen bonds. C-P compounds have been found in many organisms, but only protists and bacteria, mostly Actinobacteria, have biosynthetic capacity. A common reaction in the biosynthetic pathway is C-P bond forming reaction from phosphoenolpyruvate (PEP) to phosphonopyruvate (PnPy) catalyzed by PEP phosphomutase. 2-Aminoethylphosphonate (AEP) is the most abundant C-P compound in the natural world. AEP derivatives include phosphonoprotein, phosphonoglycan, and phosphonolipid. Other known C-P compounds are bioactive substances used in medicine (antibiotics) and agriculture (herbicide) such as fosfomycin, FR-33289, rhizocticin, and bialaphos.

Reactions
  Phosphoenolpyruvate <=> 3-Phosphonopyruvate (R00661, EC 5.4.2.9). Catalysed by phosphoenolpyruvate phosphomutase: PAGR_g0790, PAGR_g3818.
  3-Phosphonopyruvate => Phosphonoacetaldehyde. 3-Phosphonopyruvate <=> Phosphonoacetaldehyde + CO2 (R04053, EC 4.1.1.82). Catalysed by phosphonopyruvate decarboxylase: PAGR_g3819.
  Methylphosphonate => alpha-D-Ribose 1-methylphosphonate 5-triphosphate. ATP + Methylphosphonate <=> alpha-D-Ribose 1-methylphosphonate 5-triphosphate + Adenine (R10185, EC 2.7.8.37). Catalysed by alpha-D-ribose 1-methylphosphonate 5-triphosphate synthase subunit PhnL: PAGR_g1635; alpha-D-ribose 1-methylphosphonate 5-triphosphate synthase subunit PhnI: PAGR_g1632; alpha-D-ribose 1-methylphosphonate 5-triphosphate synthase subunit PhnH: PAGR_g1631; alpha-D-ribose 1-methylphosphonate 5-triphosphate synthase subunit PhnG: PAGR_g1630.
  alpha-D-Ribose 1-methylphosphonate 5-triphosphate => alpha-D-Ribose 1-methylphosphonate 5-phosphate. alpha-D-Ribose 1-methylphosphonate 5-triphosphate + H2O <=> alpha-D-Ribose 1-methylphosphonate 5-phosphate + Diphosphate (R10186, EC 3.6.1.63). Catalysed by alpha-D-ribose 1-methylphosphonate 5-triphosphate diphosphatase: PAGR_g1636.
  alpha-D-Ribose 1-methylphosphonate 5-phosphate => Methane + alpha-D-Ribose 1,2-cyclic phosphate 5-phosphate. alpha-D-Ribose 1-methylphosphonate 5-phosphate + S-Adenosyl-L-methionine + Reduced acceptor <=> alpha-D-Ribose 1,2-cyclic phosphate 5-phosphate + Methane + L-Methionine + 5'-Deoxyadenosine + Acceptor (R10204, EC 4.7.1.1). Catalysed by alpha-D-ribose 1-methylphosphonate 5-phosphate C-P lyase: PAGR_g1633.
  alpha-D-Ribose 1,2-cyclic phosphate 5-phosphate => D-Ribose 1,5-bisphosphate. alpha-D-Ribose 1,2-cyclic phosphate 5-phosphate + H2O <=> D-Ribose 1,5-bisphosphate (R10205, EC 3.1.4.55). Catalysed by phosphoribosyl 1,2-cyclic phosphate phosphodiesterase: PAGR_g1638.

Compounds on the reference map, across all species
Pyruvate; Acetate; Glycine; Formate; Phosphoenolpyruvate; Acetaldehyde; D-Ribose 5-phosphate; D-Ribose 1,5-bisphosphate; Methane; 3-Phosphonopyruvate; Phosphonoacetaldehyde; 2-Aminoethylphosphonate; L-Phosphinothricin; 2-Amino-3-phosphonopropanoate; CMP-2-aminoethylphosphonate; CMP-N-trimethyl-2-aminoethylphosphonate; Diacylglyceryl-2-aminoethylphosphonate; Diacylglyceryl-N-trimethyl-2-aminoethylphosphonate; Lipophosphonoglycan; (2-Amino-1-hydroxyethyl)phosphonate; N-Monomethyl-2-aminoethylphosphonate; N-Dimethyl-2-aminoethylphosphonate; Ceramide 2-aminoethylphosphonate; Phosphonoacetate; Ciliatocholate; 1-Carboxyvinyl carboxyphosphonate; 3-(Hydrohydroxyphosphoryl)pyruvate; 2-Hydroxyethylphosphonate; Hydroxymethylphosphonate; Phosphonoformate; Bialaphos; N-Trimethyl-2-aminoethylphosphonate; Rhizocticin B; 2-Oxo-4-phosphonobutanoate; FR 900098; Formylphosphonate; Rhizocticin A; Phosphonoformyl-CMP; 2-Phosphinomethylmalate; Deamino-alpha-keto-demethylphosphinothricin; N-Acetyldemethylphosphinothricin; N-Acetyldemethylphosphinothricin tripeptide; N-Acetylbialaphos; N-Acetylphosphinothricin; Rhizocticin C; Rhizocticin D; Demethylphosphinothricin; Methylphosphonate; alpha-D-Ribose 1-methylphosphonate 5-triphosphate; alpha-D-Ribose 1-methylphosphonate 5-phosphate; alpha-D-Ribose 1,2-cyclic phosphate 5-phosphate; D-Ribose 2,5-bisphosphate; 3-Phosphinomethylmalate; 2-Acetamidoethylphosphonate; N-Ethylacetamide; (R)-2-(Phosphonomethyl)malate; (1R)-(2-Amino-1-hydroxyethyl)phosphonate

Related pathways
  Glycolysis / Gluconeogenesis; Pentose phosphate pathway; Glycine, serine and threonine metabolism
